Pantothenate/CoA biosynthesis in Candidatus Atelocyanobacterium thalassa isolate ALOHA

Genome GCF_000025125.1 (Cyanobacteriota); 2 of 13 orthologous groups present.

- CoaD, Phosphopantetheine adenylyltransferase (COG0669; EC 2.7.7.3): UCYN_RS00390 (WP_012953506.1, 160 aa)
- CoaE, Dephospho-CoA kinase (COG0237; EC 2.7.1.24): UCYN_RS00935 (WP_012953616.1, 201 aa)
Not found in this genome: PanB (COG0413), PanE (COG1893), PanD (COG0853), GadA (COG0076), PanC (COG0414), aPPS (COG1701), CoaA (COG1072), PanK (COG5146), PoK (COG1829), CoaBC (COG0452), CAB4 (COG1019)
